Pathway: RNA degradation - Enterobacter kobei ENHKU01
KEGG pathway eno03018
Organism: Enterobacter kobei ENHKU01 (Prokaryotes > Bacteria > Enterobacteria > Enterobacter)
The steps and any description are KEGG's general ones. This genome's genes are matched to them by orthology.
Only part of this genome's gene assignments is listed here.
Class: Genetic Information Processing > Folding, sorting and degradation

The correct processing, quality control and turnover of cellular RNA molecules are critical to many aspects in the expression of genetic information. In eukaryotes, two major pathways of mRNA decay exist and both pathways are initiated by poly(A) shortening of the mRNA. In the 5' to 3' pathway, this is followed by decapping which then permits the 5' to 3' exonucleolytic degradation of transcripts. In the 3' to 5' pathway, the exosome, a large multisubunit complex, plays a key role. The exosome exists in archaeal cells, too. In bacteria, endoribonuclease E, a key enzyme involved in RNA decay and processing, organizes a protein complex called degradosome. RNase E or R interacts with the phosphate-dependent exoribonuclease polynucleotide phosphorylase, DEAD-box helicases, and additional factors in the RNA-degrading complex.

[Genes]
ECENHK_21720: 6-phosphofructokinase [K00850; EC 2.7.1.11]
ECENHK_16270: polyphosphate kinase [K00937; EC 2.7.4.1]
ECENHK_19545: polynucleotide phosphorylase/polyadenylase [K00962; EC 2.7.7.8]
pcnB (ECENHK_04150): poly(A) polymerase I [K00970; EC 2.7.7.19]
eno (ECENHK_17800): enolase [K01689; EC 4.2.1.11]
rho (ECENHK_21430): transcription termination factor Rho [K03628]
ECENHK_21280: ATP-dependent DNA helicase RecQ [K03654; EC 5.6.2.4]
hfq (ECENHK_02070): host factor-I protein [K03666]
ECENHK_21440: ATP-dependent RNA helicase RhlB [K03732; EC 5.6.2.7]
dnaK (ECENHK_03525): molecular chaperone DnaK [K04043]
groEL (ECENHK_01920): chaperonin GroEL [K04077; EC 5.6.1.7]
ECENHK_19535: ATP-dependent RNA helicase DeaD [K05592; EC 5.6.2.7]
rne (ECENHK_08500): ribonuclease E [K08300; EC 3.1.26.12]
ECENHK_18000: RNA pyrophosphohydrolase [K08311; EC 3.6.1.-]
ECENHK_06945: ATP-dependent RNA helicase RhlE [K11927; EC 5.6.2.7]
ECENHK_02105: exoribonuclease R [K12573; EC 3.1.13.1]
ECENHK_11415: hypothetical protein [K22468; EC 2.7.4.34]
